Pathway: Integrin signaling - Neogale vison (American mink)
KEGG pathway nvs04518
Organism: Neogale vison (American mink) (Eukaryotes > Animals > Mammals > Carnivora)
Derived from the reference map by orthology, which does not show that the pathway is active here.

Interactions and regulation (reference wiring, genes placed by orthology):
  Key: -> activation, -| inhibition, => induced expression, =| repressed expression, --- binding, -+- dissociation, ..> indirect effect, -/- lost interaction, ... state change.
  LAMC3 group (LAMC3, LAMB4, LAMA1, LAMA2, LAMA3, LAMA5, LAMA4, LAMB1, LAMB2, LAMB3, LAMC1, LAMC2) -> the complex of ITGB1 + ITGA3
  VCAM1 -> the complex of ITGA9 + ITGB1
  FN1 -> the complex of ITGB1 + ITGA5
  FN1 -> the complex of ITGAV + ITGB1
  COL1A2 group (COL1A2, COL1A1, COL2A1, COL4A5, COL4A4, COL4A3, COL4A2, COL4A1, COL6A3, COL6A2, COL6A1, COL6A5, COL6A6, COL9A2, COL9A1, COL9A3, 122897668 [COL4A], 122910132 [COL6A]) -> the complex of ITGB1 + ITGA1
  LAMC3 group -> the complex of ITGB1 + ITGA1
  COL1A2 group -> the complex of ITGA2 + ITGB1
  LAMC3 group -> the complex of ITGA2 + ITGB1
  CHAD -> the complex of ITGA2 + ITGB1
  RELN -> the complex of ITGB1 + ITGA3
  THBS2 group (THBS2, COMP, THBS4, THBS3, THBS1) -> the complex of ITGB1 + ITGA3
  LAMC3 group -> the complex of ITGB1 + ITGA6
  SPP1 -> the complex of ITGA9 + ITGB1
  TNXB group (TNXB, TNC, TNR, TNN) -> the complex of ITGA9 + ITGB1
  VCAM1 -> the complex of ITGB1 + ITGA4
  ICAM4 -> the complex of ITGB1 + ITGA4
  MADCAM1 -> the complex of ITGB1 + ITGA4
  CDH1/122914642 [CDH1] -> the complex of ITGAE + ITGB7
  ICAM1 group (ICAM1, ICAM2, ICAM3, ICAM4) -> the complex of 122895632 [ITGAL]/122895665 [ITGAL] + ITGB2
  C3 -> the complex of ITGAM + ITGB2
  ICAM1/ICAM4 -> the complex of ITGAM + ITGB2
  FGA/FGB/FGG -> the complex of ITGAM + ITGB2
  FN1 -> the complex of ITGA8 + ITGB1
  VTN -> the complex of ITGA8 + ITGB1
  TNXB group -> the complex of ITGA8 + ITGB1
  FBN1 -> the complex of ITGB1 + ITGA5
  DSPP -> the complex of ITGB1 + ITGA5
  SPP1 -> the complex of ITGB1 + ITGA5
  THBS2 group -> the complex of ITGB1 + ITGA5
  SPP1 -> the complex of ITGAV + ITGB1
  VTN -> the complex of ITGAV + ITGB1
  VTN -> the complex of ITGAV + ITGB3
  FN1 -> the complex of ITGAV + ITGB3
  VWF -> the complex of ITGAV + ITGB3
  SPP1 -> the complex of ITGAV + ITGB3
  COL1A2 group -> the complex of ITGA10 + ITGB1
  COL1A2 group -> the complex of ITGA11 + ITGB1
  LAMC3 group -> the complex of ITGB1 + ITGA7
  LAMC3 group -> the complex of ITGA6 + ITGB4
  FN1 -> the complex of ITGA4 + ITGB7
  FN1 -> the complex of ITGB1 + ITGA4
  SPP1 -> the complex of ITGB1 + ITGA4
  THBS2 group -> the complex of ITGB1 + ITGA4
  MADCAM1 -> the complex of ITGA4 + ITGB7
  VCAM1 -> the complex of ITGA4 + ITGB7
  C3 -> the complex of ITGAX + ITGB2
  ICAM1/ICAM4 -> the complex of ITGAX + ITGB2
  FGA/FGB/FGG -> the complex of ITGAX + ITGB2
  ICAM3 -> the complex of ITGAD + ITGB2
  VCAM1 -> the complex of ITGAD + ITGB2
  FGA/FGB/FGG -> the complex of ITGAD + ITGB2
  the complex of NPNT + FREM2 + FRAS1 -> the complex of ITGA8 + ITGB1
  FN1 -> the complex of ITGA2B + ITGB3
  VWF -> the complex of ITGA2B + ITGB3
  THBS2 group -> the complex of ITGA2B + ITGB3
  FGA/FGB/FGG -> the complex of ITGA2B + ITGB3
  THBS2 group -> the complex of ITGAV + ITGB3
  VTN -> the complex of ITGAV + ITGB5
  IBSP -> the complex of ITGAV + ITGB5
  SPP1 -> the complex of ITGAV + ITGB5
  DMP1 -> the complex of ITGAV + ITGB3
  FGA/FGB/FGG -> the complex of ITGAV + ITGB3
  TGFB1 -> the complex of ITGAV + ITGB5
  SPP1 -> the complex of ITGA4 + ITGB7
  FN1 -> the complex of ITGAD + ITGB2
  VTN -> the complex of ITGA2B + ITGB3
  FN1 -> the complex of ITGB6 + ITGAV
  TNXB group -> the complex of ITGB6 + ITGAV
  FN1 -> the complex of ITGB8 + ITGAV
  DSPP -> the complex of ITGB6 + ITGAV
  TGFB1 -> the complex of ITGB6 + ITGAV
  TGFB1 -> the complex of ITGB8 + ITGAV
  CHAD group (LAMC3, CHAD, COL1A2, COL1A1, COL2A1, COL4A5, COL4A4, COL4A3, COL4A2, COL4A1, COL6A3, COL6A2, COL6A1, COL6A5, COL6A6, COL9A2, COL9A1, COL9A3, THBS2, COMP, THBS4, THBS3, FREM2, DMP1, DSPP, FBN1, FGA, FGB, FGG, LAMB4, FN1, NPNT, LAMA1, LAMA2, TNXB, TNC, TNR, TNN, IBSP, ICAM1, ICAM2, ICAM3, ICAM4, LAMA3, LAMA5, LAMA4, LAMB1, LAMB2, LAMB3, LAMC1, LAMC2, RELN, SPP1, TGFB1, THBS1, C3, VCAM1, VTN, VWF, FRAS1, MADCAM1, CDH1, 122897668 [COL4A], 122910132 [COL6A], 122914642 [CDH1]) -> the complex of ITGB1 group (ITGB1, ITGB2, ITGB3, ITGB4, ITGB5, ITGB6, ITGB7, ITGB8) + ITGA11 group (ITGA11, ITGA6, ITGA1, ITGA2, ITGA2B, ITGA3, ITGA4, ITGA5, ITGA7, ITGA9, ITGAD, ITGAE, ITGAM, ITGAV, ITGAX, ITGA10, ITGA8, 122895632 [ITGAL], 122895665 [ITGAL])
  the complex of ITGB1 group + ITGA11 group -> FLNA/FLNB; TLN2/TLN1; VCL; PXN; ACTN1/ACTN4; FERMT2/FERMT1/FERMT3; the complex of PARVG/PARVB/PARVA + LIMS2/LIMS1 + ILK; PTK2; SRC
  PXN -> ACTB/ACTG1
  VCL -> ACTB/ACTG1
  TLN2/TLN1 -> ACTB/ACTG1
  FLNA/FLNB -> ACTB/ACTG1
  the complex of PARVG/PARVB/PARVA + LIMS2/LIMS1 + ILK -> ACTB/ACTG1; ARHGEF6
  ARHGEF6 -> RAC1/RAC2/RAC3; CDC42/122901810 [CDC42]
  CDC42/122901810 [CDC42] -> ACTB/ACTG1 (indirect effect)
  RAC1/RAC2/RAC3 -> ACTB/ACTG1 (indirect effect)
  ACTN1/ACTN4 -> ACTB/ACTG1
  SRC -> PIK3R3 group (PIK3R3, PIK3R2, PIK3R1, PIK3CD, PIK3CA, PIK3CB)
  PIK3R3 group -> AKT1/AKT2/AKT3 (indirect effect)
  AKT1/AKT2/AKT3 -> MTOR (phosphorylation)
  PTK2 -> PIK3R3 group
  ILK -| GSK3B (phosphorylation)
  ILK -> AKT1/AKT2/AKT3 (phosphorylation)
  GSK3B -| CTNNB1 (phosphorylation)
  CTNNB1 -> CCND1/CCND2/CCND3 (indirect effect)
  EGF group (EGF, VEGFC, VEGFD, HGF, IGF1, PDGFA, PDGFB, PGF, PDGFC, PDGFD, VEGFA, VEGFB) -> EGFR group (EGFR, ERBB2, FLT1, FLT4, IGF1R, KDR, MET, PDGFRA, PDGFRB)

Genes:
  PIK3CD (122899425): phosphatidylinositol 4,5-bisphosphate 3-kinase catalytic subunit delta isoform isoform X1 [K00922; EC 2.7.1.153]
  PIK3CA (122908712): phosphatidylinositol 4,5-bisphosphate 3-kinase catalytic subunit alpha isoform [K00922; EC 2.7.1.153]
  PIK3CB (122908899): phosphatidylinositol 4,5-bisphosphate 3-kinase catalytic subunit beta isoform [K00922; EC 2.7.1.153]
  CTNNB1 (122908975): catenin beta-1 [K02105]
  PIK3R3 (122899916): phosphatidylinositol 3-kinase regulatory subunit gamma [K02649]
  PIK3R2 (122909588): phosphatidylinositol 3-kinase regulatory subunit beta [K02649]
  PIK3R1 (122918946): phosphatidylinositol 3-kinase regulatory subunit alpha isoform X1 [K02649]
  GSK3B (122908538): glycogen synthase kinase-3 beta isoform X1 [K03083; EC 2.7.11.26]
  VWF (122892370): von Willebrand factor [K03900]
  FGA (122890507): fibrinogen alpha chain [K03903]
  FGB (122890506): fibrinogen beta chain [K03904]
  FGG (122890508): fibrinogen gamma chain isoform X1 [K03905]
  C3 (122909817): complement C3 [K03990]
  EGF (122889261): pro-epidermal growth factor isoform X1 [K04357]
  PDGFA (122895287): platelet-derived growth factor subunit A [K04359]
  EGFR (122904647): epidermal growth factor receptor [K04361; EC 2.7.10.1]
  PDGFRA (122919222): platelet-derived growth factor receptor alpha isoform X1 [K04363; EC 2.7.10.1]
  RAC1 (122895963): ras-related C3 botulinum toxin substrate 1 isoform X1 [K04392]
  CDC42 (122899548): cell division control protein 42 homolog isoform X1 [K04393]
  122901810: cell division control protein 42 homolog [K04393]
  FLNA (122897243): filamin-A isoform X1 [K04437]
  AKT1 (122894172): RAC-alpha serine/threonine-protein kinase [K04456; EC 2.7.11.1]
  AKT2 (122912036): RAC-beta serine/threonine-protein kinase isoform X1 [K04456; EC 2.7.11.1]
  AKT3 (122918524): RAC-gamma serine/threonine-protein kinase isoform X1 [K04456; EC 2.7.11.1]
  CCND1 (122913270): G1/S-specific cyclin-D1 [K04503]
  THBS2 (122902545): thrombospondin-2 [K04659]
  COMP (122909568): cartilage oligomeric matrix protein [K04659]
  THBS4 (122918167): thrombospondin-4 [K04659]
  THBS3 (122918251): thrombospondin-3 isoform X1 [K04659]
  ERBB2 (122906299): receptor tyrosine-protein kinase erbB-2 [K05083; EC 2.7.10.1]
  IGF1R (122893272): insulin-like growth factor 1 receptor [K05087; EC 2.7.10.1]
  PDGFRB (122894113): platelet-derived growth factor receptor beta isoform X1 [K05089; EC 2.7.10.1]
  FLT1 (122906988): vascular endothelial growth factor receptor 1 isoform X1 [K05096; EC 2.7.10.1]
  FLT4 (122915575): vascular endothelial growth factor receptor 3 isoform X1 [K05097; EC 2.7.10.1]
  KDR (122889250): vascular endothelial growth factor receptor 2 [K05098; EC 2.7.10.1]
  MET (122905007): hepatocyte growth factor receptor [K05099; EC 2.7.10.1]
  VEGFA (122901177): vascular endothelial growth factor A [K05448]
  VEGFC (122890020): vascular endothelial growth factor C [K05449]
  VEGFD (122897329): vascular endothelial growth factor D isoform X1 [K05449]
  PDGFC (122889497): platelet-derived growth factor C isoform X1 [K05450]
  PDGFD (122912247): platelet-derived growth factor D isoform X1 [K05450]
  IGF1 (122891725): insulin-like growth factor I isoform X1 [K05459]
  HGF (122904762): hepatocyte growth factor isoform X1 [K05460]
  LAMC1 (122918605): laminin subunit gamma-1 [K05635]
  LAMB1 (122904695): laminin subunit beta-1 [K05636]
  LAMA1 (122903025): laminin subunit alpha-1 [K05637]
  LAMA2 (122906782): laminin subunit alpha-2 isoform X1 [K05637]
  CDH1 (122911306): cadherin-1 [K05689]
  122914642: cadherin-1-like [K05689]
  ACTB (122895995): actin, cytoplasmic 1 [K05692]
  ACTG1 (122905894): actin, cytoplasmic 2 [K05692]
  ACTN1 (122893645): alpha-actinin-1 isoform X1 [K05699]
  ACTN4 (122911641): alpha-actinin-4 isoform X1 [K05699]
  VCL (122900811): vinculin isoform X1 [K05700]
  SRC (122916091): proto-oncogene tyrosine-protein kinase Src isoform X1 [K05704; EC 2.7.10.2]
  FN1 (122902278): fibronectin isoform X1 [K05717]
  122895632: integrin alpha-L-like isoform X1 [K05718]
  122895665: integrin alpha-L-like isoform X1 [K05718]
  ITGB1 (122892401): integrin beta-1 [K05719]
  PTK2 (122904271): focal adhesion kinase 1 isoform X1 [K05725; EC 2.7.10.2]
  ARHGEF6 (122897574): rho guanine nucleotide exchange factor 6 isoform X1 [K05729]
  PXN (122903363): paxillin isoform X1 [K05760]
  COL1A2 (122904829): collagen alpha-2(I) chain [K06236]
  COL1A1 (122906585): collagen alpha-1(I) chain [K06236]
  122897668: collagen type IV alpha [K06237]
  COL4A5 (122897670): collagen alpha-5(IV) chain isoform X1 [K06237]
  COL4A4 (122902371): collagen alpha-4(IV) chain isoform X1 [K06237]
  COL4A3 (122902372): collagen alpha-3(IV) chain [K06237]
  COL4A2 (122907241): collagen alpha-2(IV) chain [K06237]
  COL4A1 (122907242): collagen alpha-1(IV) chain [K06237]
  COL6A3 (122902449): collagen alpha-3(VI) chain isoform X1 [K06238]
  COL6A2 (122908220): collagen alpha-2(VI) chain isoform X1 [K06238]
  COL6A1 (122908221): collagen alpha-1(VI) chain [K06238]
  COL6A5 (122908954): collagen alpha-5(VI) chain isoform X1 [K06238]
  COL6A6 (122908955): collagen alpha-6(VI) chain [K06238]
  122910132: collagen type VI alpha [K06238]
  LAMA3 (122902977): laminin subunit alpha-3 isoform X1 [K06240]
  LAMA5 (122915910): laminin subunit alpha-5 [K06240]
  LAMA4 (122903425): laminin subunit alpha-4 isoform X1 [K06241]
  LAMB2 (122909436): laminin subunit beta-2 [K06243]
  LAMB3 (122918721): laminin subunit beta-3 [K06244]
  LAMB4 (122904697): laminin subunit beta-4 [K06245]
  LAMC2 (122918607): laminin subunit gamma-2 [K06246]
  LAMC3 (122917156): laminin subunit gamma-3 [K06247]
  CHAD (122906579): chondroadherin [K06248]
  RELN (122904732): reelin isoform X1 [K06249; EC 3.4.21.-]
  SPP1 (122889430): osteopontin isoform X1 [K06250]
  VTN (122906417): vitronectin [K06251]
  TNXB (122911352): tenascin-X isoform X1 [K06252]
  TNC (122917316): tenascin isoform X1 [K06252]
  TNR (122918658): tenascin-R isoform X1 [K06252]
  TNN (122918661): tenascin-N [K06252]
  IBSP (122889433): integrin binding sialoprotein [K06253]
  TLN2 (122893524): talin [K06271]
  TLN1 (122917475): talin [K06271]
  ILK (122912679): integrin-linked protein kinase [K06272; EC 2.7.11.1]
  PARVG (122891286): parvin [K06275]
  PARVB (122892112): parvin [K06275]
  PARVA (122912734): parvin [K06275]
  ITGAM (122895701): integrin alpha-M isoform X1 [K06461]
  ITGAX (122895695): integrin alpha-X [K06462]
  ITGB2 (122908229): integrin beta-2 [K06464]
  ITGA2B (122906138): integrin alpha-IIb [K06476]
  ITGA1 (122894384): integrin alpha-1 [K06480]
  ITGA2 (122894367): integrin alpha-2 [K06481]
  ITGA3 (122906591): integrin alpha-3 [K06482]
  ITGA4 (122902649): integrin alpha-4 isoform X1 [K06483]
  ITGA5 (122892628): integrin alpha-5 [K06484]
  ITGA6 (122902595): integrin alpha-6 isoform X1 [K06485]
  ICAM3 (122909737): intercellular adhesion molecule 3 [K06486]
  ITGAV (122902666): integrin alpha-V [K06487]
  ICAM1 (122909740): intercellular adhesion molecule 1 [K06490]
  ITGB3 (122906101): integrin beta-3 [K06493]
  ICAM2 (122906081): intercellular adhesion molecule 2 [K06523]
  ITGAE (122906823): integrin alpha-E [K06524]
  ITGB4 (122905982): integrin beta-4 isoform X1 [K06525]
  VCAM1 (122900246): vascular cell adhesion protein 1 isoform X1 [K06527]
  ICAM4 (122909741): intercellular adhesion molecule 4 [K06581]
  ITGA7 (122891646): integrin alpha-7 isoform X1 [K06583]
  ITGA8 (122891465): integrin alpha-8 [K06584]
  ITGA9 (122909085): integrin alpha-9 [K06585]
  ITGA10 (122900421): LOW QUALITY PROTEIN: integrin alpha-10 [K06586]
  ITGA11 (122893363): integrin alpha-11 [K06587]
  ITGB5 (122908860): integrin beta-5 [K06588]
  ITGB6 (122902527): integrin beta-6 isoform X1 [K06589]
  ITGB7 (122892137): integrin beta-7 [K06590]
  ITGB8 (122904886): integrin beta-8 isoform X1 [K06591]
  ITGAD (122895722): integrin alpha-D [K06594]
  MADCAM1 (122910833): mucosal addressin cell adhesion molecule 1 [K06779]
  NPNT (122889302): nephronectin [K06824]
  FBN1 (122894037): fibrillin 1 [K06825]
  MTOR (122899446): serine/threonine-protein kinase mTOR [K07203; EC 2.7.11.1]
  RAC2 (122891553): ras-related C3 botulinum toxin substrate 2 isoform X1 [K07860]
  RAC3 (122905874): ras-related C3 botulinum toxin substrate 3 isoform X1 [K07861]
  COL9A2 (122899811): collagen alpha-2(IX) chain [K08131]
  COL9A1 (122909583): collagen alpha-1(IX) chain [K08131]
  COL9A3 (122915847): collagen alpha-3(IX) chain [K08131]
  CCND2 (122892551): G1/S-specific cyclin-D2 isoform X1 [K10151]
  CCND3 (122908116): G1/S-specific cyclin-D3 isoform X1 [K10152]
  TGFB1 (122912064): transforming growth factor beta-1 proprotein isoform X1 [K13375]
  THBS1 (122894202): thrombospondin-1 [K16857]
  VEGFB (122913054): vascular endothelial growth factor B isoform X1 [K16858]
  PGF (122893035): placenta growth factor isoform X1 [K16859]
  FERMT1 (122916252): fermitin family homolog 1 isoform X1 [K17082]
  FERMT2 (122894044): kindlin 2 [K17083]
  FERMT3 (122913050): kindlin 3 [K17084]
  PDGFB (122892168): platelet-derived growth factor subunit B isoform X1 [K17386]
  COL2A1 (122891855): collagen alpha-1(II) chain [K19719]
  DMP1 (122889432): dentin matrix acidic phosphoprotein 1 [K23328]
  LIMS2 (122902763): LIM and senescent cell antigen-like-containing domain protein 1/2 [K23354]
  LIMS1 (122916418): LIM and senescent cell antigen-like-containing domain protein 1/2 [K23354]
  FRAS1 (122889903): extracelluar matrix protein FRAS1 [K23379]
  FREM2 (122907036): FRAS1-related extracelluar matrix protein 1/2 [K23380]
  DSPP (122889431): dentin sialophosphoprotein [K23573]
  FLNB (122909316): filamin-B [K27392]
